MapMan bin: Protein homeostasis > ubiquitin-proteasome system > ubiquitin-fold protein conjugation > ubiquitin conjugation (ubiquitylation) > ubiquitin-ligase E3 activities > RING-domain E3 ligase activities > RING-H2-class ligase activities > CTL-subclass ligase
Species: Actinidia chinensis
Database: MapMan bin assignment (PLAZA 5.0)
Identifier: 19.2.2.1.4.3.3.3
Parent bin: Protein homeostasis > ubiquitin-proteasome system > ubiquitin-fold protein conjugation > ubiquitin conjugation (ubiquitylation) > ubiquitin-ligase E3 activities > RING-domain E3 ligase activities > RING-H2-class ligase activities

Genes assigned to this bin (21):
Actinidia13717, Actinidia34085, Actinidia18782, Actinidia02667, Actinidia38419, Actinidia16475, Actinidia35102, Actinidia13093, Actinidia35231, Actinidia06419, Actinidia20670, Actinidia12043, Actinidia22646, Actinidia20676, Actinidia05261, Actinidia18917, Actinidia21556, Actinidia38267, Actinidia16321, Actinidia03049, Actinidia32890
